Organism: Kaistella treverensis. Proteins placed by automatic annotation (unreviewed entries).

Sub-pathway: CoA from (R)-pantothenate
Step 1 of 5: pantothenate kinase (EC 2.7.1.33). Genes: coaX (SAMN05421638_1363, A0A1I3LVP0)
  (R)-pantothenate + ATP = (R)-4'-phosphopantothenate + ADP + H(+) [RHEA:16373]
Step 3 of 5: phosphopantothenoylcysteine decarboxylase (EC 4.1.1.36); phosphopantothenate--cysteine ligase (CTP) (EC 6.3.2.5). Genes: coaBC (SAMN05421638_1297, A0A1I3LRX1)
  N-[(R)-4-phosphopantothenoyl]-L-cysteine + H(+) = (R)-4'-phosphopantetheine + CO2 [RHEA:16793]
  (R)-4'-phosphopantothenate + L-cysteine + CTP = N-[(R)-4-phosphopantothenoyl]-L-cysteine + CMP + diphosphate + H(+) [RHEA:19397]
Step 4 of 5: pantetheine-phosphate adenylyltransferase (EC 2.7.7.3). Genes: coaD (SAMN05421638_1860, A0A1I3MYU8)
  (R)-4'-phosphopantetheine + ATP + H(+) = 3'-dephospho-CoA + diphosphate [RHEA:19801]
Step 5 of 5: dephospho-CoA kinase (EC 2.7.1.24). Genes: coaE (SAMN05421638_1851, A0A1I3MXF8)
  3'-dephospho-CoA + ATP = ADP + CoA + H(+) [RHEA:18245]

Pathway: coenzyme A biosynthesis (cofactor biosynthesis) in Kaistella treverensis.
